MapMan bin: External stimuli response > symbiont > solute transport
Species: Oryza sativa Japonica Group
Database: MapMan bin assignment (MapMan store resource 541)
Identifier: 26.10.4
Parent bin: External stimuli response > symbiont
Child terms with annotated genes: External stimuli response > symbiont > solute transport > phosphate transporter (PT4) (1); External stimuli response > symbiont > solute transport > ABC-G-type lipid transporter (STR) (1)

External stimuli response > symbiont > solute transport > phosphate transporter (PT4) (1):
LOC4324187

External stimuli response > symbiont > solute transport > ABC-G-type lipid transporter (STR) (1):
LOC4346998
